# A6HI38
Organism: Rattus norvegicus (translated from human by orthology)
Evidence: text mining, prediction, high-throughput screens or automatic expansion of pathway diagrams; not curated as such by hand
Identifier: A6HI38

Text-mined or predicted regulation:
Esr1 regulates transcription of A6HI38 [ENCODE-proximal, HTRIdb, PAZAR, DoRothEA confidence D; PMID 18414489]
Gli2 represses transcription of A6HI38 [TFactS, DoRothEA confidence D; PMID 14691458]
Transcription factors without a cited paper, each regulates transcription of A6HI38: A0A8I5ZMQ8, A6IHU9, A6KC47, E2f4, Ets1, Foxa1, Foxp1, Gata3, Hnf4a, Mitf, Tfap2c, Zfp263 [PAZAR, DoRothEA confidence D]; A0A8I6AMA1, A6K2T4, A6K4S7, A6KIC0, Cux1, Elf5, Etv4, Hhex, Mbd1, Mbd3, Nfya, Nfyb, Nr2f6, Sox13, Tgif2, Zhx2, Zkscan1 [ReMap, DoRothEA confidence D]; Fos [ARACNe-GTEx, PAZAR, DoRothEA confidence D]